A KEGG organism pathway
Organism: Microbulbifer hydrolyticus (Prokaryotes > Bacteria > other Gammaproteobacteria > Microbulbifer)
The steps and any description are KEGG's general ones. This genome's genes are matched to them by orthology.

Reaction sequence 1:
1. Phosphoenolpyruvate + CO2 => Oxaloacetate. Orthophosphate + Oxaloacetate <=> H2O + Phosphoenolpyruvate + CO2 (R00345, EC 4.1.1.31). Catalysed by phosphoenolpyruvate carboxylase: GTQ55_00945.
2. Oxaloacetate => (S)-Malate. (S)-Malate + NAD+ <=> Oxaloacetate + NADH + H+ (R00342, EC 1.1.1.37). Catalysed by malate dehydrogenase: GTQ55_09365.

Reaction sequence 2 (genes listed for only part of it):
1. CO2 + D-Ribulose 1,5-bisphosphate => 3-Phospho-D-glycerate. Reaction R00024. No gene is listed for this step.
2. 3-Phospho-D-glycerate => 3-Phospho-D-glyceroyl phosphate. ATP + 3-Phospho-D-glycerate <=> ADP + 3-Phospho-D-glyceroyl phosphate (R01512, EC 2.7.2.3). Catalysed by phosphoglycerate kinase: pgk (GTQ55_02540).
3. 3-Phospho-D-glyceroyl phosphate => D-Glyceraldehyde 3-phosphate. D-Glyceraldehyde 3-phosphate + Orthophosphate + NAD+ <=> 3-Phospho-D-glyceroyl phosphate + NADH + H+ (R01061, EC 1.2.1.12). Catalysed by glyceraldehyde 3-phosphate dehydrogenase (phosphorylating): gap (GTQ55_04915), GTQ55_08220, gap (GTQ55_09045).
4. D-Glyceraldehyde 3-phosphate <=> Glycerone phosphate (R01015, EC 5.3.1.1). Catalysed by triosephosphate isomerase (TIM): GTQ55_14280.
5. D-Glyceraldehyde 3-phosphate + Glycerone phosphate => D-Fructose 1,6-bisphosphate. D-Fructose 1,6-bisphosphate <=> Glycerone phosphate + D-Glyceraldehyde 3-phosphate (R01068, EC 4.1.2.13). Catalysed by fructose-bisphosphate aldolase, class II: GTQ55_02545.
6. D-Fructose 1,6-bisphosphate => D-Fructose 6-phosphate. Reaction R00762. No gene is listed for this step.
7. D-Fructose 6-phosphate + D-Glyceraldehyde 3-phosphate <=> D-Erythrose 4-phosphate + D-Xylulose 5-phosphate (R01067, EC 2.2.1.1). Catalysed by transketolase: tkt (GTQ55_02400).
8. D-Erythrose 4-phosphate + Glycerone phosphate => Sedoheptulose 1,7-bisphosphate. Sedoheptulose 1,7-bisphosphate <=> Glycerone phosphate + D-Erythrose 4-phosphate (R01829, EC 4.1.2.13). Catalysed by fructose-bisphosphate aldolase, class II: GTQ55_02545.
9. From the product of step 7: D-Erythrose 4-phosphate + D-Fructose 6-phosphate => Sedoheptulose 7-phosphate + D-Glyceraldehyde 3-phosphate. Sedoheptulose 7-phosphate + D-Glyceraldehyde 3-phosphate <=> D-Erythrose 4-phosphate + D-Fructose 6-phosphate (R08575, EC 2.2.1.2). Catalysed by transaldolase: tal (GTQ55_13915), tal (GTQ55_16240).
10. From the product of step 8: Sedoheptulose 1,7-bisphosphate => Sedoheptulose 7-phosphate. Reaction R01845. No gene is listed for this step.
11. Sedoheptulose 7-phosphate + D-Glyceraldehyde 3-phosphate <=> D-Ribose 5-phosphate + D-Xylulose 5-phosphate (R01641, EC 2.2.1.1). Catalysed by transketolase: tkt.
12. D-Ribose 5-phosphate <=> D-Ribulose 5-phosphate (R01056, EC 5.3.1.6). Catalysed by ribose 5-phosphate isomerase A: rpiA (GTQ55_02830).
13. From the product of step 11: D-Xylulose 5-phosphate => D-Ribulose 5-phosphate. D-Ribulose 5-phosphate <=> D-Xylulose 5-phosphate (R01529, EC 5.1.3.1). Catalysed by ribulose-phosphate 3-epimerase: GTQ55_16065.
14. D-Ribulose 5-phosphate => D-Ribulose 1,5-bisphosphate. Reaction R01523. No gene is listed for this step.

Further reactions:
- Oxaloacetate => Phosphoenolpyruvate. ATP + Oxaloacetate <=> ADP + Phosphoenolpyruvate + CO2 (R00341, EC 4.1.1.49). Catalysed by phosphoenolpyruvate carboxykinase (ATP): GTQ55_01000.
- (S)-Malate <=> Pyruvate + CO2. (S)-Malate + NADP+ <=> Pyruvate + CO2 + NADPH + H+ (R00216, EC 1.1.1.40). Catalysed by malate dehydrogenase (oxaloacetate-decarboxylating)(NADP+): GTQ55_00680.

The pathway described above: Carbon fixation in photosynthetic organisms - Microbulbifer hydrolyticus
KEGG pathway mhyd00710
Class: Metabolism > Energy metabolism

Modules complete in this genome:
- CAM (Crassulacean acid metabolism), dark (M00168)
